Pentose phosphate pathway in Prochlorothrix hollandica PCC 9006 CALU 1027
Subsystem of EMBL GEMs Prochlorothrix hollandica PCC 9006 CALU 1027, a genome-scale metabolic model of Prochlorothrix hollandica PCC 9006 CALU 1027. It holds 12 reactions and 14 genes.
The model file names no subsystems; reactions are grouped by the subsystem or pathway that their identifiers have in BiGG, VMH, KEGG or MetaCyc, so a group may be only a fragment of its pathway.

- Nicotinamide adenine dinucleotide phosphate + Beta D glucose 6 phosphate → 6-phospho-D-glucono-1,5-lactone + H+ + Nicotinamide adenine dinucleotide phosphate - reduced in the cytosol. Beta-D-Glucose-6-phosphate NADP+ 1-oxoreductase (EC 1.1.1.49), encoded by WP_017711238.1.
- D-Glucose 6-phosphate + Nicotinamide adenine dinucleotide phosphate ⇌ 6-phospho-D-glucono-1,5-lactone + H+ + Nicotinamide adenine dinucleotide phosphate - reduced in the cytosol. Glucose 6-phosphate dehydrogenase (EC 1.1.1.49), encoded by WP_017711238.1.
- 6-phospho-D-glucono-1,5-lactone + H2O → 6-Phospho-D-gluconate + H+ in the cytosol. 6-phosphogluconolactonase (EC 3.1.1.31), encoded by WP_017711375.1.
- 6-Phospho-D-gluconate + Nicotinamide adenine dinucleotide phosphate → CO2 + Nicotinamide adenine dinucleotide phosphate - reduced + D-Ribulose 5-phosphate in the cytosol. Phosphogluconate dehydrogenase (EC 1.1.1.44), encoded by WP_017713841.1.
- D-Ribulose 5-phosphate ⇌ D-Xylulose 5-phosphate in the cytosol. Ribulose 5-phosphate 3-epimerase (EC 5.1.3.1), encoded by WP_017712836.1.
- Alpha-D-Ribose 5-phosphate + D-Xylulose 5-phosphate ⇌ Glyceraldehyde 3-phosphate + Sedoheptulose 7-phosphate in the cytosol. Transketolase (EC 2.2.1.1), encoded by WP_017712725.1 or (WP_017710971.1 and WP_017710972.1).
- Glyceraldehyde 3-phosphate + Sedoheptulose 7-phosphate ⇌ D-Erythrose 4-phosphate + D-Fructose 6-phosphate in the cytosol. Transaldolase (EC 2.2.1.2), encoded by WP_016923988.1 or WP_017712346.1.
- Sedoheptulose 1,7-bisphosphate ⇌ Dihydroxyacetone phosphate + D-Erythrose 4-phosphate in the cytosol. Sedoheptulose 1,7-bisphosphate D-glyceraldehyde-3-phosphate-lyase (EC 4.1.2.13), encoded by WP_026099186.1.
- D-Erythrose 4-phosphate + D-Xylulose 5-phosphate ⇌ D-Fructose 6-phosphate + Glyceraldehyde 3-phosphate in the cytosol. Transketolase (EC 2.2.1.1), encoded by WP_017712725.1 or (WP_017710971.1 and WP_017710972.1).
- ATP + Sedoheptulose 7-phosphate → ADP + H+ + Sedoheptulose 1,7-bisphosphate in the cytosol. Phosphofructokinase (s7p) (EC 2.7.1.11), encoded by WP_017711045.1.
- H2O + Sedoheptulose 1,7-bisphosphate → Phosphate + Sedoheptulose 7-phosphate in the cytosol. Sedoheptulose-bisphosphatase (EC 3.1.3.37), encoded by WP_016925752.1 or WP_026099270.1.
- Alpha-D-Ribose 5-phosphate ⇌ D-Ribulose 5-phosphate in the cytosol. Ribose-5-phosphate isomerase (EC 5.3.1.6), encoded by WP_017713376.1.

Genes: WP_026099186.1, WP_017711238.1, WP_017713841.1, WP_017711045.1, WP_017711375.1, WP_017712836.1, WP_017713376.1, WP_016925752.1, WP_026099270.1, WP_016923988.1, WP_017712346.1, WP_017712725.1, WP_017710971.1, WP_017710972.1